xylitol degradation

Organism: Zea mays CML228
Source: MaizeGDB_E2P2_CML228 E2P2 pathway table (computationally predicted pathway/genome database)

Steps:
1. NAD+ + xylitol => D-xylulose + NADH + H+ (EC 1.1.1.9; D-XYLULOSE-REDUCTASE-RXN)
   enzyme: D-xylulose reductase, encoded by Zm00022ab213200
2. D-xylulose + ATP => H+ + D-xylulose 5-phosphate + ADP (EC 2.7.1.17; XYLULOKIN-RXN)
   enzyme: xylulokinase, encoded by Zm00022ab111220

Genes (2): Zm00022ab213200, Zm00022ab111220

Identifier: LARABITOLUTIL-PWY
Synonyms: L-arabitol and xylitol utilization; L-arabitol and xylitol degradation
Pathway class: Xylitol Degradation
Linked pathways: D-xylulose 5-phosphate -> pentose phosphate pathway (non-oxidative branch)
Evidence in the reference record: computational
